Phospholipid biosynthesis in Clostridium saccharolyticum WM1

Genome GCF_000144625.1 (Clostridia); 5 of 8 orthologous groups present.

- PlsC, 1-acyl-sn-glycerol-3-phosphate acyltransferase (COG0204; EC 2.3.1.51): CLOSA_RS00080 (WP_013270759.1, 237 aa), CLOSA_RS02330 (WP_013271183.1, 253 aa)
  a 1-acyl-sn-glycero-3-phosphate + an acyl-CoA = a 1,2-diacyl-sn-glycero-3-phosphate + CoA
- CdsA, CDP-diglyceride synthetase (COG0575; EC 2.7.7.41): CLOSA_RS09380 (WP_013272529.1, 266 aa)
  a 1,2-diacyl-sn-glycero-3-phosphate + CTP + H(+) = a CDP-1,2-diacyl-sn-glycerol + diphosphate
- Cls, Phosphatidylserine/phosphatidylglycerophosphate/cardiolipin synthase (COG1502; EC 2.7.8.8): CLOSA_RS02320 (WP_013271181.1, 503 aa), CLOSA_RS08655 (WP_013272395.1, 516 aa)
  a CDP-1,2-diacyl-sn-glycerol + L-serine = a 1,2-diacyl-sn-glycero-3-phospho-L-serine + CMP + H(+)
- PgsA, Phosphatidylglycerophosphate synthase (COG0558; EC 2.7.8.5): CLOSA_RS09870 (WP_013272618.1, 180 aa), CLOSA_RS18055 (WP_013274178.1, 178 aa)
  a CDP-1,2-diacyl-sn-glycerol + sn-glycerol 3-phosphate = a 1,2-diacyl-sn-glycero-3-phospho-(1'-sn-glycero-3'-phosphate) + CMP + H(+)
- PgpB, Membrane-associated phospholipid phosphatase (COG0671; EC 3.1.3.27): CLOSA_RS10915 (WP_013272829.1, 182 aa)
  a 1,2-diacyl-sn-glycero-3-phospho-(1'-sn-glycero-3'-phosphate) + H2O = a 1,2-diacyl-sn-glycero-3-phospho-(1'-sn-glycerol) + phosphate
Not found in this genome: PlsB (COG2937), Psd (COG0688), PgpA (COG1267)
